MapMan bin: Cell division > cell cycle organisation > chromosome segregation > kinetochore proteins > NDC80 outer kinetochore complex > component NDC80
Species: Arabidopsis thaliana
Database: MapMan bin assignment (MapMan store resource 532)
Identifier: 13.2.3.3.2.1
Parent bin: Cell division > cell cycle organisation > chromosome segregation > kinetochore proteins > NDC80 outer kinetochore complex

Genes assigned to this bin (1):
- AT3G54630 (kinetochore protein)
